Organism: Coffea arabica. Proteins placed by automatic annotation (unreviewed entries).

Sub-pathway: 2-amino-4-hydroxy-6-hydroxymethyl-7,8-dihydropteridine diphosphate from 7,8-dihydroneopterin triphosphate
Step 3 of 4: dihydroneopterin aldolase (EC 4.1.2.25). Genes: LOC113691952 (A0A6P6SJ35), LOC113694028 (A0A6P6SRV3)
  7,8-dihydroneopterin = 6-hydroxymethyl-7,8-dihydropterin + glycolaldehyde [RHEA:10540]

Sub-pathway: 4-aminobenzoate from chorismate
Step 1 of 2: aminodeoxychorismate synthase (EC 2.6.1.85). Genes: LOC113708617 (A0A6P6U859)
  chorismate + L-glutamine = 4-amino-4-deoxychorismate + L-glutamate [RHEA:11672]

Sub-pathway: 7,8-dihydrofolate from 2-amino-4-hydroxy-6-hydroxymethyl-7,8-dihydropteridine diphosphate and 4-aminobenzoate
Step 1 of 2: dihydropteroate synthase (EC 2.5.1.15); 2-amino-4-hydroxy-6-hydroxymethyldihydropteridine diphosphokinase (EC 2.7.6.3). Genes: LOC113715658 (A0A6P6UZ60), LOC113717554 (A0A6P6V4Z8)
  (7,8-dihydropterin-6-yl)methyl diphosphate + 4-aminobenzoate = 7,8-dihydropteroate + diphosphate [RHEA:19949]
  6-hydroxymethyl-7,8-dihydropterin + ATP = (7,8-dihydropterin-6-yl)methyl diphosphate + AMP + H(+) [RHEA:11412]

Sub-pathway: 5,6,7,8-tetrahydrofolate from 7,8-dihydrofolate
Step 1 of 1: dihydrofolate reductase (EC 1.5.1.3); thymidylate synthase (EC 2.1.1.45). Genes: LOC113707866 (A0A6P6U627), LOC113712498 (A0A6P6ULN3), LOC113713534 (A0A6P6URW8)
  (6S)-5,6,7,8-tetrahydrofolate + NADP(+) = 7,8-dihydrofolate + NADPH + H(+) [RHEA:15009]
  dUMP + (6R)-5,10-methylene-5,6,7,8-tetrahydrofolate = 7,8-dihydrofolate + dTMP [RHEA:12104]

Not placed at a step:
Other members. Genes: LOC113707866 (A0A6P6U7S8)

Pathway: tetrahydrofolate biosynthesis (cofactor biosynthesis) in Coffea arabica.
